3-deoxy-D-manno-octulosonate biosynthesis in Acidithiobacillus ferridurans

Class: Carbohydrate biosynthesis. Proteins placed by automatic annotation (unreviewed entries).

Sub-pathway: 3-deoxy-D-manno-octulosonate from D-ribulose 5-phosphate
Step 2 of 3: 3-deoxy-8-phosphooctulonate synthase (EC 2.5.1.55). Genes: kdsA (AFERRID_20830, A0A2Z6IN75)
  D-arabinose 5-phosphate + phosphoenolpyruvate + H2O = 3-deoxy-alpha-D-manno-2-octulosonate-8-phosphate + phosphate [RHEA:14053]
